Organism: Rattus norvegicus (translated from human by orthology)
Modification: phosphorylation

Substrates and sites (the sources may list a subunit or partner of the modifying enzyme):
1. NP+001100217: Ser331 [HPRD, PhosphoSite, phosphoELM]; Thr332 [HPRD, PhosphoSite, phosphoELM]
2. Nek6: Ser206 [PhosphoNetworks, SIGNOR; PMID 12840024]
3. Nek7: Ser195 [HPRD, PhosphoNetworks, PhosphoSite, SIGNOR, phosphoELM; PMID 12840024]

Enzyme: Nek9